Organism: Bisgaardia hudsonensis. Proteins placed by automatic annotation (unreviewed entries).

Member: glycerol-3-phosphate dehydrogenase [NAD(P)(+)] (EC 1.1.1.94); glycerol-3-phosphate dehydrogenase (NAD(+)) (EC 1.1.1.8). Genes: gpsA (EV697_10641, A0A4R2MWD6)
  sn-glycerol 3-phosphate + NAD(+) = dihydroxyacetone phosphate + NADH + H(+) [RHEA:11092]
  sn-glycerol 3-phosphate + NADP(+) = dihydroxyacetone phosphate + NADPH + H(+) [RHEA:11096]

Pathway: glycerophospholipid metabolism (membrane lipid metabolism) in Bisgaardia hudsonensis.
